Exopolysaccharide biosynthesis - Aureimonas altamirensis
KEGG pathway aalm00543
Organism: Aureimonas altamirensis (Prokaryotes > Bacteria > Alphaproteobacteria > Aureimonas)
Projected from a reference pathway through KEGG orthologs, so not all of it need apply to this organism.
Only part of this genome's gene assignments is listed here.
Class: Metabolism > Glycan biosynthesis and metabolism

Genes:
  cysE (LUX29_16420): serine O-acetyltransferase [K00640; EC 2.3.1.30]
  LUX29_21630: glycosyltransferase [K16556; EC 2.4.-.-]
  LUX29_21640: glycosyl transferase family 1 [K16558; EC 2.-.-.-]
